TCA cycle in Candidatus Fonsibacter ubiquis LSUCC0530

Genome GCF_002688585.1 (Alphaproteobacteria); 11 of 16 orthologous groups present.

- GltA, Citrate synthase (COG0372; EC 2.3.3.16): CR143_RS01965 (WP_099340173.1, 375 aa), CR143_RS03210 (WP_099340397.1, 428 aa)
  oxaloacetate + acetyl-CoA + H2O = citrate + CoA + H(+)
- AcnA, Aconitase A (COG1048; EC 4.2.1.3): CR143_RS04110 (WP_099340567.1, 887 aa)
  citrate = D-threo-isocitrate
- Icd, Isocitrate dehydrogenase (COG0538; EC 1.1.1.42): CR143_RS03775 (WP_099340504.1, 404 aa)
  D-threo-isocitrate + NADP(+) = 2-oxoglutarate + CO2 + NADPH
- LeuB, Isocitrate dehydrogenase (COG0473; EC 1.1.1.42): CR143_RS05635 (WP_099340848.1, 368 aa)
  D-threo-isocitrate + NADP(+) = 2-oxoglutarate + CO2 + NADPH
- SucA, 2-oxoglutarate dehydrogenase complex, dehydrogenase (E1) component (COG0567; EC 1.2.4.2): CR143_RS05585 (WP_099340838.1, 980 aa)
  N(6)-[(R)-lipoyl]-L-lysyl-[protein] + 2-oxoglutarate + H(+) = N(6)-[(R)-S(8)-succinyldihydrolipoyl]-L-lysyl-[protein] + CO2
- SucD, Succinyl-CoA synthetase, alpha subunit (COG0074; EC 6.2.1.5): CR143_RS05590 (WP_099340839.1, 291 aa)
  succinate + ATP + CoA = succinyl-CoA + ADP + phosphate
- SucC, Succinyl-CoA synthetase, beta subunit (COG0045; EC 6.2.1.5): CR143_RS05595 (WP_099340840.1, 386 aa)
  succinate + ATP + CoA = succinyl-CoA + ADP + phosphate
- SdhA, Succinate dehydrogenase, flavoprotein subunit (COG1053; EC 1.3.5.1): CR143_RS05615 (WP_099340844.1, 593 aa)
  a quinone + succinate = fumarate + a quinol
- SdhB/FrdB, Succinate dehydrogenase, Fe-S protein subunit (COG0479; EC 1.3.5.1): CR143_RS05610 (WP_099340843.1, 263 aa)
  a quinone + succinate = fumarate + a quinol
- FumC, Fumarase hydratase, class II (COG0114; EC 4.2.1.2): CR143_RS04190 (WP_099340582.1, 462 aa)
  (S)-malate = fumarate + H2O
- Mdh, Malate dehydrogenase (COG0039; EC 1.1.1.37): CR143_RS05600 (WP_099340841.1, 328 aa)
  (S)-malate + NAD(+) = oxaloacetate + NADH + H(+)
Not found in this genome: AcnB (COG1049), IcdM (COG2838), TtdA (COG1951), FumA (COG1838), AllD (COG2055)
